Cellular respiration > oxidative phosphorylation > NADH dehydrogenase complex > non-core modules
Aegilops tauschii, MapMan bin assignment (PLAZA 5.0)

Identifier: 2.4.1.4
Parent bin: Cellular respiration > oxidative phosphorylation > NADH dehydrogenase complex
Child terms with annotated genes: Cellular respiration > oxidative phosphorylation > NADH dehydrogenase complex > non-core modules > alpha subcomplex (10); Cellular respiration > oxidative phosphorylation > NADH dehydrogenase complex > non-core modules > carbonic anhydrase component (gamma-CA) (3); Cellular respiration > oxidative phosphorylation > NADH dehydrogenase complex > non-core modules > component CAL (1); Cellular respiration > oxidative phosphorylation > NADH dehydrogenase complex > non-core modules > beta subcomplex (11); Cellular respiration > oxidative phosphorylation > NADH dehydrogenase complex > non-core modules > component NduFS4 (1); Cellular respiration > oxidative phosphorylation > NADH dehydrogenase complex > non-core modules > component NduFS5 (1); Cellular respiration > oxidative phosphorylation > NADH dehydrogenase complex > non-core modules > component NduFS6 (1); Cellular respiration > oxidative phosphorylation > NADH dehydrogenase complex > non-core modules > component NDUFC1 (1); Cellular respiration > oxidative phosphorylation > NADH dehydrogenase complex > non-core modules > component NDUFC2 (1); Cellular respiration > oxidative phosphorylation > NADH dehydrogenase complex > non-core modules > component P1 (1)

Cellular respiration > oxidative phosphorylation > NADH dehydrogenase complex > non-core modules > alpha subcomplex (10):
- AET4Gv20475600
- AET1Gv20509700
- AET2Gv20301900
- AET4Gv20657400
- AET1Gv20878200
- AET3Gv20706300
- AET1Gv20720500
- AET4Gv20501800
- AET2Gv20615300
- AET6Gv20949400

Cellular respiration > oxidative phosphorylation > NADH dehydrogenase complex > non-core modules > carbonic anhydrase component (gamma-CA) (3):
- AET2Gv20294900
- AET3Gv20442000
- AET7Gv20270700

Cellular respiration > oxidative phosphorylation > NADH dehydrogenase complex > non-core modules > component CAL (1):
- AET6Gv20480200

Cellular respiration > oxidative phosphorylation > NADH dehydrogenase complex > non-core modules > beta subcomplex (11):
- AET6Gv20495600
- AET3Gv20685600
- AET7Gv20939900
- AET6Gv20223700
- AET1Gv20505200
- AET7Gv20601200
- AET4Gv20767300
- AET5Gv20620800
- AET2Gv20315800
- AET1Gv20531700
- AET7Gv21314800

Cellular respiration > oxidative phosphorylation > NADH dehydrogenase complex > non-core modules > component NduFS4 (1):
AET2Gv20391500

Cellular respiration > oxidative phosphorylation > NADH dehydrogenase complex > non-core modules > component NduFS5 (1):
AET7Gv20673100

Cellular respiration > oxidative phosphorylation > NADH dehydrogenase complex > non-core modules > component NduFS6 (1):
- AET7Gv20744100

Cellular respiration > oxidative phosphorylation > NADH dehydrogenase complex > non-core modules > component NDUFC1 (1):
- AET5Gv20844100

Cellular respiration > oxidative phosphorylation > NADH dehydrogenase complex > non-core modules > component NDUFC2 (1):
- AET2Gv20489300

Cellular respiration > oxidative phosphorylation > NADH dehydrogenase complex > non-core modules > component P1 (1):
AET4Gv20049500
